MapMan bin: Chromatin organisation > post-translational histone modification > histone arginine methylation > TDRD3-TOP3B methyl-arginine reader complex
Species: Cardamine hirsuta
Database: MapMan bin assignment (PLAZA 5.0)
Identifier: 12.3.4.3
Parent bin: Chromatin organisation > post-translational histone modification > histone arginine methylation
Child terms with annotated genes: Chromatin organisation > post-translational histone modification > histone arginine methylation > TDRD3-TOP3B methyl-arginine reader complex > reader component TDRD3 (1); Chromatin organisation > post-translational histone modification > histone arginine methylation > TDRD3-TOP3B methyl-arginine reader complex > topoisomerase component TOP3b (1)

Chromatin organisation > post-translational histone modification > histone arginine methylation > TDRD3-TOP3B methyl-arginine reader complex > reader component TDRD3 (1):
CARHR192900

Chromatin organisation > post-translational histone modification > histone arginine methylation > TDRD3-TOP3B methyl-arginine reader complex > topoisomerase component TOP3b (1):
- CARHR125770
